D-xylose degradation in Botrytis hyacinthi

Class: Carbohydrate metabolism. Proteins placed by automatic annotation (unreviewed entries).

Other members. Genes: BHYA_0045g00430 (A0A4Z1GWA1)
